Pathway: Methane metabolism - Microlunatus phosphovorus
KEGG pathway mph00680
Organism: Microlunatus phosphovorus (Prokaryotes > Bacteria > Actinomycetota > Microlunatus)
Derived from the reference map by orthology, which does not show that the pathway is active here.
Class: Metabolism > Energy metabolism

Methane is metabolized principally by methanotrophs and methanogens in the global carbon cycle. Methanotrophs consume methane as the only source of carbon, while methanogens produce methane as a metabolic byproduct. Methylotrophs, which are microorganisms that can obtain energy for growth by oxidizing one-carbon compounds, such as methanol and methane, are situated between methanotrophs and methanogens. Methanogens can obtain energy for growth by converting a limited number of substrates to methane under anaerobic conditions. Three types of methanogenic pathways are known: CO2 to methane, methanol to methane, and acetate to methane. Methanogens use 2-mercaptoethanesulfonate (CoM; coenzyme M) as the terminal methyl carrier in methanogenesis and have four enzymes for CoM biosynthesis. Coenzyme B-Coenzyme M heterodisulfide reductase (Hdr), requiring for the final reaction steps of methanogenic pathway, is divided into two types: cytoplasmic HdrABC in most methanogens and membrane-bound HdrED in Methanosarcina species. In methanotrophs and methyltrophs methane is oxidized to form formaldehyde, which is at the diverging point for further oxidation to CO2 for energy source and assimilation for biosynthesis. There are three pathways that convert formaldehyde to C2 or C3 compounds: serine pathway, ribulose monophosphate pathway, and xylulose monophosphate pathway. The first two pathways are found in prokaryotes and the third is found in yeast. As a special case of methylotrophs, various amines can be used as carbon sources in trimethylamine metabolism.

[Serine biosynthesis, glycerate-3P => serine (module M00020, complete in this genome)]
(1) 3-Phospho-D-glycerate => 3-Phosphonooxypyruvate. 3-Phospho-D-glycerate + NAD+ <=> 3-Phosphonooxypyruvate + NADH + H+ (R01513, EC 1.1.1.95). Catalysed by D-3-phosphoglycerate dehydrogenase / 2-oxoglutarate reductase: serA (MLP_31030).
(2) 3-Phosphonooxypyruvate => O-Phospho-L-serine. O-Phospho-L-serine + 2-Oxoglutarate <=> 3-Phosphonooxypyruvate + L-Glutamate (R04173, EC 2.6.1.52). Catalysed by phosphoserine aminotransferase: serC (MLP_46140).
(3) O-Phospho-L-serine => L-Serine. O-Phospho-L-serine + H2O <=> L-Serine + Orthophosphate (R00582, EC 3.1.3.3). Catalysed by phosphoserine phosphatase: serB (MLP_31880).

[F420 biosynthesis, archaea (module M00378, partly present)]
(1) 5-Amino-6-(1-D-ribitylamino)uracil => 5-Amino-5-(4-hydroxybenzyl)-6-(D-ribitylimino)-5,6-dihydrouracil. Reaction R12161. No gene is listed for this step.
(2) 5-Amino-5-(4-hydroxybenzyl)-6-(D-ribitylimino)-5,6-dihydrouracil => 7,8-Didemethyl-8-hydroxy-5-deazariboflavin. Reaction R12162. No gene is listed for this step.
(3) New starting compound: (2S)-2-Phospholactate => (2S)-Lactyl-2-diphospho-5'-guanosine. (2S)-2-Phospholactate + GTP <=> (2S)-Lactyl-2-diphospho-5'-guanosine + Diphosphate (R09397, EC 2.7.7.68). Catalysed by 2-phospho-L-lactate/phosphoenolpyruvate guanylyltransferase: MLP_20890.
(4) (2S)-Lactyl-2-diphospho-5'-guanosine + 7,8-Didemethyl-8-hydroxy-5-deazariboflavin => Coenzyme F420-0. 7,8-Didemethyl-8-hydroxy-5-deazariboflavin + (2S)-Lactyl-2-diphospho-5'-guanosine <=> Coenzyme F420-0 + GMP (R09398, EC 2.7.8.28). Catalysed by LPPG:FO 2-phospho-L-lactate transferase: cofD (MLP_39300).
(5) Coenzyme F420-0 => Coenzyme F420-1. Coenzyme F420-0 + GTP + L-Glutamate <=> Coenzyme F420-1 + GDP + Orthophosphate (R09399, EC 6.3.2.31). Catalysed by coenzyme F420-0:L-glutamate ligase / coenzyme F420-1:gamma-L-glutamate ligase: cofE (MLP_39310).
(6) Coenzyme F420-1 => Coenzyme F420. Coenzyme F420-1 + GTP + L-Glutamate <=> Coenzyme F420 + GDP + Orthophosphate (R09400, EC 6.3.2.34). Catalysed by coenzyme F420-0:L-glutamate ligase / coenzyme F420-1:gamma-L-glutamate ligase: cofE.

[Further reactions]
Glycine => L-Serine. 5,10-Methylenetetrahydrofolate + Glycine + H2O <=> Tetrahydrofolate + L-Serine (R00945, EC 2.1.2.1). Catalysed by glycine hydroxymethyltransferase: glyA (MLP_15910), glyA (MLP_47200), glyA (MLP_20750).
2-Phospho-D-glycerate <=> Phosphoenolpyruvate. 2-Phospho-D-glycerate <=> Phosphoenolpyruvate + H2O (R00658, EC 4.2.1.11). Catalysed by enolase 1/2/3: eno (MLP_44800).
Oxaloacetate => (S)-Malate. (S)-Malate + NAD+ <=> Oxaloacetate + NADH + H+ (R00342, EC 1.1.1.37). Catalysed by malate dehydrogenase: mdh (MLP_12700).
Acetate <=> Acetyl phosphate. ATP + Acetate <=> ADP + Acetyl phosphate (R00315, EC 2.7.2.1). Catalysed by acetate kinase: ackA (MLP_01320).
Acetyl phosphate <=> Acetyl-CoA. Acetyl-CoA + Orthophosphate <=> CoA + Acetyl phosphate (R00230, EC 2.3.1.8). Catalysed by phosphate acetyltransferase: pta (MLP_01330).
Acetate <=> Acetyl-CoA. ATP + Acetate + CoA <=> AMP + Diphosphate + Acetyl-CoA (R00235, EC 6.2.1.1). Catalysed by acetyl-CoA synthetase: acsA (MLP_49950), MLP_22190.
(2R)-3-Sulfolactate => 3-Sulfopyruvate. (2R)-3-Sulfolactate + NAD+ <=> 3-Sulfopyruvate + NADH + H+ (R07136, EC 1.1.1.37). Catalysed by malate dehydrogenase: mdh.
Glycerone phosphate <=> D-Fructose 1,6-bisphosphate. D-Fructose 1,6-bisphosphate <=> Glycerone phosphate + D-Glyceraldehyde 3-phosphate (R01068, EC 4.1.2.13). Catalysed by fructose-bisphosphate aldolase, class I: fbaB (MLP_19620); fructose-bisphosphate aldolase, class II: fbaA (MLP_06530), MLP_46080.
D-Fructose 1,6-bisphosphate => D-Fructose 6-phosphate. D-Fructose 1,6-bisphosphate + H2O <=> D-Fructose 6-phosphate + Orthophosphate (R00762, EC 3.1.3.11). Catalysed by fructose-1,6-bisphosphatase I / sedoheptulose-1,7-bisphosphatase: fbp (MLP_19560); fructose-1,6-bisphosphatase II: fbp (MLP_40980), fbp (MLP_22200).
L-Serine => 5,10-Methylenetetrahydromethanopterin. L-Serine + 5,6,7,8-Tetrahydromethanopterin <=> 5,10-Methylenetetrahydromethanopterin + Glycine + H2O (R09099, EC 2.1.2.1). Catalysed by glycine hydroxymethyltransferase: glyA.
2-Phospho-D-glycerate <=> 3-Phospho-D-glycerate (R01518, EC 5.4.2.11). Catalysed by 2,3-bisphosphoglycerate-dependent phosphoglycerate mutase: MLP_22040, gpm (MLP_47390).
Phosphoenolpyruvate => Enolpyruvoyl-2-diphospho-5'-guanosine. Phosphoenolpyruvate + GTP <=> Enolpyruvoyl-2-diphospho-5'-guanosine + Diphosphate (R12646, EC 2.7.7.105). Catalysed by 2-phospho-L-lactate/phosphoenolpyruvate guanylyltransferase: MLP_20890.
Enolpyruvoyl-2-diphospho-5'-guanosine + 7,8-Didemethyl-8-hydroxy-5-deazariboflavin => Dehydro coenzyme F420-0. Enolpyruvoyl-2-diphospho-5'-guanosine + 7,8-Didemethyl-8-hydroxy-5-deazariboflavin <=> GMP + Dehydro coenzyme F420-0 (R12648, EC 2.7.8.28). Catalysed by LPPG:FO 2-phospho-L-lactate transferase: cofD.
Formate => CO2. Formate + NAD+ <=> H+ + CO2 + NADH (R00519, EC 1.17.1.9). Catalysed by formate dehydrogenase: MLP_19710; formate dehydrogenase major subunit: MLP_05260; formate dehydrogenase iron-sulfur subunit: MLP_05270.
Pyruvate => Phosphoenolpyruvate. ATP + Pyruvate + H2O <=> AMP + Phosphoenolpyruvate + Orthophosphate (R00199, EC 2.7.9.2). Catalysed by pyruvate, water dikinase: ppsA (MLP_42650).
Coenzyme F420 => Reduced coenzyme F420. Coenzyme F420 + Hydrogen <=> Reduced coenzyme F420 (R03025, EC 1.12.98.1). Catalysed by coenzyme F420 hydrogenase subunit beta: MLP_48650.
Formaldehyde => Formate. Formaldehyde + NAD+ + H2O <=> Formate + NADH + H+ (R00604, EC 1.2.1.46). Catalysed by glutathione-independent formaldehyde dehydrogenase: fdhA (MLP_10000).

[Compounds on the reference map, across all species]
CO2; Pyruvate; Acetyl-CoA; Acetate; Oxaloacetate; Glycine; Glyoxylate; Formate; L-Serine; Formaldehyde; Phosphoenolpyruvate; L-Tyrosine; D-Fructose 6-phosphate; Tetrahydrofolate; Glycerone phosphate; D-Glyceraldehyde 3-phosphate; Methanol; 5,10-Methylenetetrahydrofolate; (S)-Malate; Hydroxypyruvate; Glycerone; 3-Phospho-D-glycerate; D-Ribulose 5-phosphate; Methylamine; Acetyl phosphate; D-Xylulose 5-phosphate; CO; D-Glycerate; 2-Oxoadipate; D-Fructose 1,6-bisphosphate; Tyramine; Dimethylamine; Trimethylamine; Sulfoacetaldehyde; 2-Phospho-D-glycerate; Methanofuran; Coenzyme F420; Formylmethanofuran; O-Phospho-L-serine; S-Formylglutathione; N-Methyl-L-glutamate; Reduced coenzyme F420; Trimethylamine N-oxide; 5,6,7,8-Tetrahydromethanopterin; 5-Formyl-5,6,7,8-tetrahydromethanopterin; Methane; 3-Phosphonooxypyruvate; Coenzyme M; 2-(Methylthio)ethanesulfonate; 5,10-Methenyltetrahydromethanopterin; L-Malyl-CoA; 5,10-Methylenetetrahydromethanopterin; 5-Methyl-5,6,7,8-tetrahydromethanopterin; Coenzyme B; 5-Amino-6-(1-D-ribitylamino)uracil; Coenzyme M 7-mercaptoheptanoylthreonine-phosphate heterodisulfide; 3-Sulfopyruvate; D-arabino-Hex-3-ulose 6-phosphate; (2R)-O-Phospho-3-sulfolactate; (2R)-3-Sulfolactate; S-(Hydroxymethyl)glutathione; (R)-(Homo)2-citrate; 2-Oxopimelate; 2-Oxosuberate; 7-Oxoheptanoic acid; 7-Mercaptoheptanoic acid; 7-Mercaptoheptanoylthreonine; (-)-threo-Iso(homo)2-citrate; (R)-(Homo)3-citrate; (-)-threo-Iso(homo)3-citrate; 5-Methyl-H4SPT; Tetrahydrosarcinapterin; Coenzyme F420-3; Coenzyme F420-1; Coenzyme F420-0; 7,8-Didemethyl-8-hydroxy-5-deazariboflavin; (2S)-Lactyl-2-diphospho-5'-guanosine; (2S)-2-Phospholactate; cis-(Homo)2-aconitate; cis-(Homo)3-aconitate; gamma-Glutamyltyramine; (5-Formylfuran-3-yl)methyl phosphate; [5-(Aminomethyl)furan-3-yl]methyl phosphate; [5-(Aminomethyl)furan-3-yl]methyl diphosphate; (4-{4-[2-(gamma-L-Glutamylamino)ethyl]phenoxymethyl}furan-2-yl)methanamine; 5-Amino-5-(4-hydroxybenzyl)-6-(D-ribitylimino)-5,6-dihydrouracil; Dehydro coenzyme F420-0; Enolpyruvoyl-2-diphospho-5'-guanosine

[Modules complete in this genome]
Serine biosynthesis, glycerate-3P => serine (M00020)

[Related pathways]
Glycolysis / Gluconeogenesis; Pentose phosphate pathway; Glycine, serine and threonine metabolism; Lysine biosynthesis; Glyoxylate and dicarboxylate metabolism; Other carbon fixation pathways; Riboflavin metabolism; Folate biosynthesis; Nitrogen metabolism; Sulfur metabolism
